GMP biosynthesis in Bacteroides ovatus

Class: Purine metabolism. Proteins placed by automatic annotation (unreviewed entries).

Sub-pathway: GMP from XMP (L-Gln route)
Step 1 of 1: GMP synthase (glutamine-hydrolyzing) (EC 6.3.5.2). Genes: guaA (F3D66_07400, A0A5M5DYF4)
  XMP + L-glutamine + ATP + H2O = GMP + L-glutamate + AMP + diphosphate + 2 H(+) [RHEA:11680]

Not placed at a step:
Other members. Genes: guaA (DW206_24030, A0A139LNM0)
